Nucleotide Salvage Pathway in Planktothrix tepida PCC 9214
Subsystem of EMBL GEMs Planktothrix tepida PCC 9214, a genome-scale metabolic model of Planktothrix tepida PCC 9214. It holds 76 reactions and 66 genes.
The model file names no subsystems; reactions are grouped by the subsystem or pathway that their identifiers have in BiGG, VMH, KEGG or MetaCyc, so a group may be only a fragment of its pathway.

1. Adenine deaminase, EC 3.5.4.2
   Adenine + H+ + H2O => Hypoxanthine + Ammonium  (cytosol)
   Genes: WP_072717970.1

2. Hypoxanthine dehydrogenase, EC 1.17.1.4
   H2O + Hypoxanthine + NAD+ => H+ + NADH + Xanthine  (cytosol)
   Genes: WP_083579925.1 or (WP_072718336.1 and WP_072718723.1)

3. Xanthine dehydrogenase, EC 1.17.1.4
   H2O + NAD+ + Xanthine => H+ + NADH + Urate  (cytosol)
   Genes: WP_083579925.1 or (WP_072718336.1 and WP_072718723.1)

4. Xanthine phosphoribosyltransferase, EC 2.4.2.8
   5-Phospho-alpha-D-ribose 1-diphosphate + Xanthine => Diphosphate + Xanthosine 5'-phosphate  (cytosol)
   Genes: WP_072719433.1

5. 5'-nucleotidase (XMP), EC 3.1.3.5
   H2O + Xanthosine 5'-phosphate => Phosphate + Xanthosine  (cytosol)
   Genes: WP_072719175.1

6. Hypoxanthine phosphoribosyltransferase (Hypoxanthine), EC 2.4.2.8
   Hypoxanthine + 5-Phospho-alpha-D-ribose 1-diphosphate => IMP + Diphosphate  (cytosol)
   Genes: WP_072719433.1

7. Purine-nucleoside phosphorylase (Inosine), EC 2.4.2.15
   Inosine + Phosphate <=> Hypoxanthine + Alpha-D-Ribose 1-phosphate  (cytosol)

8. Purine-nucleoside phosphorylase (Deoxyinosine), EC 2.4.2.4
   Deoxyinosine + Phosphate <=> 2-Deoxy-D-ribose 1-phosphate + Hypoxanthine  (cytosol)

9. Purine-nucleoside phosphorylase (Deoxyguanosine), EC 2.4.2.4
   Deoxyguanosine + Phosphate <=> 2-Deoxy-D-ribose 1-phosphate + Guanine  (cytosol)

10. Guanine deaminase, EC 3.5.4.3
   Guanine + H+ + H2O => Ammonium + Xanthine  (cytosol)
   Genes: WP_072720227.1

11. Guanine phosphoribosyltransferase, EC 2.4.2.8
   Guanine + 5-Phospho-alpha-D-ribose 1-diphosphate => GMP + Diphosphate  (cytosol)
   Genes: WP_072719433.1

12. Guanylate kinase (GMP:ATP), EC 2.7.4.8
   ATP + GMP <=> ADP + GDP  (cytosol)
   Genes: WP_072716912.1

13. 5'-nucleotidase (GMP), EC 3.1.3.5
   GMP + H2O => Guanosine + Phosphate  (cytosol)
   Genes: WP_072719175.1

14. Guanosine kinase, EC 2.7.1.73
   ATP + Guanosine => ADP + GMP + H+  (cytosol)

15. Adenylate kinase, EC 2.7.4.3
   AMP + ATP <=> 2 ADP  (cytosol)
   Genes: WP_072719728.1

16. Adenylate cyclase, EC 4.6.1.1
   ATP => CAMP + Diphosphate  (cytosol)
   Genes: WP_072717396.1 or WP_072717707.1 or WP_072718407.1 or WP_072718500.1 or WP_072718931.1 or WP_072719150.1 or WP_072720085.1 or WP_072720186.1

17. 3',5'-cyclic-nucleotide phosphodiesterase, EC 3.1.4.53
   CAMP + H2O => AMP + H+  (cytosol)
   Genes: WP_083580190.1

18. ADPribose diphosphatase, EC 3.6.1.13
   ADPribose + H2O => AMP + 2 H+ + Alpha-D-Ribose 5-phosphate  (cytosol)
   Genes: WP_072718368.1 or WP_072718864.1 or WP_072719070.1 or WP_072719924.1 or WP_072721341.1 or WP_072721646.1 or WP_072722330.1

19. Adenine phosphoribosyltransferase, EC 2.4.2.8
   Adenine + 5-Phospho-alpha-D-ribose 1-diphosphate => AMP + Diphosphate  (cytosol)
   Genes: WP_072720326.1

20. Ap4A synthetase, EC 2.7.7
   2 ATP + H+ => P1,P4-Bis(5'-adenosyl) tetraphosphate + Diphosphate  (cytosol)
   Genes: WP_072719575.1

21. Ap4A hydrolase, EC 3.6.1.41
   P1,P4-Bis(5'-adenosyl) tetraphosphate + H2O => 2 ADP + 2 H+  (cytosol)
   Genes: WP_072719689.1

22. ATP amine hydrolysis (spontaneous), EC 3.5.4.18
   ATP + H+ + H2O => ITP + Ammonium  (cytosol)
   Genes: none (spontaneous)

23. Nucleoside-triphosphatase (ITP), EC 3.6.1.5
   H2O + ITP => H+ + IDP + Phosphate  (cytosol)
   Genes: WP_072717940.1

24. Nucleoside triphosphate pyrophosphorylase (itp), EC 3.6.1.8
   H2O + ITP => H+ + IMP + Diphosphate  (cytosol)
   Genes: WP_072717507.1

25. Cytosine deaminase, EC 3.5.4.1
   Cytosine + H+ + H2O => Ammonium + Uracil  (cytosol)
   Genes: WP_072718094.1 or WP_072719278.1

26. Uracil phosphoribosyltransferase, EC 2.4.2.9
   5-Phospho-alpha-D-ribose 1-diphosphate + Uracil => Diphosphate + UMP  (cytosol)
   Genes: WP_072719378.1 or WP_072719614.1 or WP_072720794.1

27. 5'-nucleotidase (UMP), EC 3.1.3.5
   H2O + UMP => Phosphate + Uridine  (cytosol)
   Genes: WP_072719175.1 or WP_072722225.1

28. Uridine kinase  ATPUridine, EC 2.7.1.48
   ATP + Uridine => ADP + H+ + UMP  (cytosol)

29. UMP kinase, EC 2.7.4.4
   ATP + UMP <=> ADP + UDP  (cytosol)
   Genes: WP_072720075.1 or WP_072720748.1

30. Cytidylate kinase (CMP), EC 2.7.4.25
   ATP + CMP <=> ADP + CDP  (cytosol)
   Genes: WP_072720075.1 or WP_072720748.1

31. Nucleoside-diphosphate kinase (ATP:CDP), EC 2.7.4.6
   ATP + CDP <=> ADP + CTP  (cytosol)
   Genes: WP_083579967.1

32. Nucleoside-triphosphatase (CTP), EC 3.6.1.5
   CTP + H2O => CDP + H+ + Phosphate  (cytosol)
   Genes: WP_072717940.1

33. Pyruvate kinase(4), EC 2.7.1.40
   CDP + H+ + Phosphoenolpyruvate => CTP + Pyruvate  (cytosol)
   Genes: WP_072717640.1

34. Nucleoside triphosphate pyrophosphorylase (ctp), EC 3.6.1.8
   CTP + H2O => CMP + H+ + Diphosphate  (cytosol)
   Genes: WP_072718864.1 or WP_072722704.1

35. Ribonucleoside-diphosphate reductase (CDP), EC 1.17.4.1
   CDP + Reduced thioredoxin => DCDP + H2O + Oxidized thioredoxin  (cytosol)
   Genes: WP_072718102.1 or (WP_072720876.1 and WP_072720877.1)

36. Cytidylate kinase (dCMP), EC 2.7.4.25
   ATP + DCMP <=> ADP + DCDP  (cytosol)
   Genes: WP_072720748.1

37. Nucleoside-diphosphate kinase (ATP:dCDP), EC 2.7.4.6
   ATP + DCDP <=> ADP + DCTP  (cytosol)
   Genes: WP_083579967.1

38. Nucleoside triphosphate pyrophosphorylase (dctp), EC 3.6.1.65
   DCTP + H2O => DCMP + H+ + Diphosphate  (cytosol)
   Genes: WP_072718864.1

39. 5'-nucleotidase (dCMP), EC 3.1.3.89
   DCMP + H2O => Deoxycytidine + Phosphate  (cytosol)
   Genes: WP_072719175.1

40. Deoxyadenylate kinase, EC 2.7.4.3
   ATP + DAMP <=> ADP + DADP  (cytosol)
   Genes: WP_072718579.1 or WP_072719728.1

41. Nucleoside-diphosphate kinase (ATP:dADP), EC 2.7.4.6
   ATP + DADP <=> ADP + DATP  (cytosol)
   Genes: WP_083579967.1

42. Diguanylate cyclase
   2 GTP => 2 Diphosphate + Cyclic diguanosine monophosphate  (cytosol)
   Genes: WP_072717104.1 or WP_072717193.1 or WP_072718478.1 or WP_072718585.1 or WP_072718952.1 or WP_072720555.1 or WP_072720668.1 or WP_072721162.1 or WP_072721522.1 or WP_072722748.1 or WP_083579948.1 or WP_083580101.1 or WP_083580146.1

43. GTP amine hydrolysis (spontaneous)
   GTP + H+ + H2O => Ammonium + XTP  (cytosol)
   Genes: none (spontaneous)

44. Nucleoside triphosphate pyrophosphorylase (xtp), EC 3.6.1.66
   H2O + XTP => H+ + Diphosphate + Xanthosine 5'-phosphate  (cytosol)
   Genes: WP_072717507.1

45. Guanylate cyclase, EC 4.6.1.2
   GTP => 3',5'-Cyclic GMP + Diphosphate  (cytosol)
   Genes: WP_072720085.1 or WP_072720186.1

46. 3',5'-cyclic-nucleotide phosphodiesterase, EC 3.1.4.35
   3',5'-Cyclic GMP + H2O => GMP + H+  (cytosol)

47. Linear diguanylate phosphodiesterase
   H2O + 5-Phosphoguanylyl(3->5)guanosine => 2 GMP + H+  (cytosol)

48. Nucleoside-diphosphate kinase (ATP:GDP), EC 2.7.4.6
   ATP + GDP <=> ADP + GTP  (cytosol)
   Genes: WP_083579967.1

49. Nucleoside-diphosphate kinase (ATP:UDP), EC 2.7.4.6
   ATP + UDP <=> ADP + UTP  (cytosol)
   Genes: WP_083579967.1

50. Nucleoside triphosphate pyrophosphorylase (utp), EC 3.6.1.8
   H2O + UTP => H+ + Diphosphate + UMP  (cytosol)
   Genes: WP_072722704.1

51. Nicotinate-nucleotide adenylyltransferase, EC 2.7.7.18
   ATP + H+ + Nicotinate D-ribonucleotide <=> Deamino-NAD+ + Diphosphate  (cytosol)
   Genes: WP_072719925.1

52. 5'-nucleotidase (CMP), EC 3.1.3.91
   CMP + H2O => Cytidine + Phosphate  (cytosol)
   Genes: WP_072719175.1 or WP_072720601.1 or WP_072721481.1

53. 5'-nucleotidase (dAMP), EC 3.1.3.89
   DAMP + H2O => Deoxyadenosine + Phosphate  (cytosol)
   Genes: WP_072719175.1

54. Deoxyadenosine deaminase, EC 3.5.4.4
   Deoxyadenosine + H+ + H2O => Deoxyinosine + Ammonium  (cytosol)
   Genes: WP_072717970.1 or WP_072718254.1

55. 5'-nucleotidase (AMP), EC 3.1.3.5
   AMP + H2O => Adenosine + Phosphate  (cytosol)
   Genes: WP_072719175.1 or WP_072720601.1 or WP_072721481.1

56. Adenosine deaminase, EC 3.5.4.4
   Adenosine + H+ + H2O => Inosine + Ammonium  (cytosol)
   Genes: WP_072717970.1 or WP_072718254.1

57. Adenosine kinase, EC 2.7.1.74
   Adenosine + ATP => ADP + AMP + H+  (cytosol)
   Genes: WP_072717967.1

58. Nucleoside-triphosphatase (GTP), EC 3.6.5.6
   GTP + H2O => GDP + H+ + Phosphate  (cytosol)
   Genes: WP_072717940.1

59. Nucleoside triphosphate pyrophosphorylase (gtp), EC 3.6.1.8
   GTP + H2O => GMP + H+ + Diphosphate  (cytosol)
   Genes: WP_072717273.1 or WP_072722704.1

60. Pyruvate kinase(2), EC 2.7.1.40
   H+ + Phosphoenolpyruvate + UDP => Pyruvate + UTP  (cytosol)
   Genes: WP_072717640.1

61. Pyruvate kinase(3), EC 2.7.1.40
   GDP + H+ + Phosphoenolpyruvate => GTP + Pyruvate  (cytosol)
   Genes: WP_072717640.1

62. Ribonucleoside-diphosphate reductase (ADP), EC 1.17.4.1
   ADP + Reduced thioredoxin => DADP + H2O + Oxidized thioredoxin  (cytosol)
   Genes: WP_072718102.1 or (WP_072720876.1 and WP_072720877.1)

63. Ribonucleoside-diphosphate reductase (GDP), EC 1.17.4.1
   GDP + Reduced thioredoxin => DGDP + H2O + Oxidized thioredoxin  (cytosol)
   Genes: WP_072718102.1 or (WP_072720876.1 and WP_072720877.1)

64. Nucleoside-diphosphate kinase (ATP:dGDP), EC 2.7.4.6
   ATP + DGDP <=> ADP + DGTP  (cytosol)
   Genes: WP_083579967.1

65. Nucleoside triphosphate pyrophosphorylase (dgtp), EC 3.6.1.19
   DGTP + H2O => DGMP + H+ + Diphosphate  (cytosol)
   Genes: WP_072717273.1

66. 5'-nucleotidase (dGMP), EC 3.1.3.89
   DGMP + H2O => Deoxyguanosine + Phosphate  (cytosol)
   Genes: WP_072719175.1

67. Ribonucleoside-diphosphate reductase (UDP), EC 1.17.4.1
   Reduced thioredoxin + UDP => DUDP + H2O + Oxidized thioredoxin  (cytosol)
   Genes: WP_072718102.1 or (WP_072720876.1 and WP_072720877.1)

68. Nucleoside-diphosphate kinase (ATP:dUDP), EC 2.7.4.6
   ATP + DUDP <=> ADP + DUTP  (cytosol)
   Genes: WP_083579967.1

69. DUTP diphosphatase, EC 3.6.1.23
   DUTP + H2O => DUMP + H+ + Diphosphate  (cytosol)
   Genes: WP_072718665.1

70. 5'-nucleotidase (dUMP), EC 3.1.3.89
   DUMP + H2O => Deoxyuridine + Phosphate  (cytosol)
   Genes: WP_072719175.1 or WP_072722225.1

71. Deoxyuridine kinase (ATP:Deoxyuridine), EC 2.7.1.21
   ATP + Deoxyuridine => ADP + DUMP + H+  (cytosol)

72. Uridylate kinase (dUMP), EC 2.7.4.9
   ATP + DUMP <=> ADP + DUDP  (cytosol)
   Genes: WP_072720748.1

73. DTMP kinase, EC 2.7.4.9
   ATP + DTMP <=> ADP + DTDP  (cytosol)
   Genes: WP_072718941.1

74. Nucleoside-diphosphate kinase (ATP:dTDP), EC 2.7.4.6
   ATP + DTDP <=> ADP + DTTP  (cytosol)
   Genes: WP_083579967.1

75. 5'-nucleotidase (dTMP), EC 3.1.3.89
   DTMP + H2O => Phosphate + Thymidine  (cytosol)
   Genes: WP_072719175.1 or WP_072722225.1

76. Thymidine kinase (ATP:thymidine), EC 2.7.1.21
   ATP + Thymidine => ADP + DTMP + H+  (cytosol)